N-acetylmuramate degradation in Mesobacillus zeae

Class: Amino-sugar metabolism. Proteins placed by automatic annotation (unreviewed entries).

Member: N-acetylmuramic acid 6-phosphate etherase (EC 4.2.1.126). Genes: murQ (D1970_18345, A0A398B4S0)
  N-acetyl-D-muramate 6-phosphate + H2O = N-acetyl-D-glucosamine 6-phosphate + (R)-lactate [RHEA:26410]
